One subsystem of Alloclostridium_intestinigallinarum_corn_gapFilled_adapted (ParkinsonLab/Chicken_microbiome), a genome-scale metabolic model of Candidatus Alloclostridium intestinigallinarum: 4 reactions and 1 gene.

1. D-fructose-1,6-bisphosphate D-glyceraldehyde-3-phosphate-lyase (glycerone-phosphate-forming), EC 4.1.2.13, 4.1.2.7
   D-fructose-1,6-bisphosphate <=> Glyceraldehyde3-phosphate + Glycerone-phosphate  (cytosol)
   Genes: k141_375_1253_327

2. Sedoheptulose 1,7-bisphosphate D-glyceraldehyde-3-phosphate-lyase, EC 4.1.2.13, 4.1.2.7
   Sedoheptulose 1,7-bisphosphate <=> Glycerone-phosphate + D-Erythrose4-phosphate  (cytosol)
   Genes: k141_375_1253_327

3. D-Fructose 1-phosphate D-glyceraldehyde-3-phosphate-lyase, EC 4.1.2.13, 4.1.2.7
   D-fructose-1-phosphate <=> Glycerone-phosphate + D-Glyceraldehyde  (cytosol)
   Genes: k141_375_1253_327

4. beta-D-fructose-1,6-bisphosphate D-glyceraldehyde-3-phosphate-lyase (glycerone-phosphate-forming), EC 4.1.2.13, 4.1.2.7
   1,6-di-O-phosphonato-beta-D-fructofuranose <=> Glyceraldehyde3-phosphate + Glycerone-phosphate  (cytosol)
   Genes: k141_375_1253_327

Subsystem: sedoheptulose bisphosphate bypass